A KEGG organism pathway
Organism: Vitreoscilla massiliensis (Prokaryotes > Bacteria > Betaproteobacteria > Vitreoscilla)
The steps and any description are KEGG's general ones. This genome's genes are matched to them by orthology.
Only part of this genome's gene assignments is listed here.

Genes:
* ligA (LVJ82_10030): NAD-dependent DNA ligase LigA [K01972; EC 6.5.1.2]
* polA (LVJ82_10285): DNA polymerase I [K02335; EC 2.7.7.7]
* LVJ82_08865: UvrD-helicase domain-containing protein [K03657; EC 5.6.2.4]
* uvrA (LVJ82_16365): excinuclease ABC subunit A [K03701]
* uvrB (LVJ82_05955): excinuclease ABC subunit B [K03702]
* uvrC (LVJ82_04745): excinuclease ABC subunit C [K03703]
* mfd (LVJ82_00105): transcription-repair coupling factor [K03723; EC 5.6.2.4]

This pathway is Nucleotide excision repair - Vitreoscilla massiliensis.
KEGG pathway vms03420
Class: Genetic Information Processing > Replication and repair

Nucleotide excision repair (NER) is a mechanism to recognize and repair bulky DNA damage caused by compounds, environmental carcinogens, and exposure to UV-light. In humans hereditary defects in the NER pathway are linked to at least three diseases: xeroderma pigmentosum (XP), Cockayne syndrome (CS), and trichothiodystrophy (TTD). The repair of damaged DNA involves at least 30 polypeptides within two different sub-pathways of NER known as transcription-coupled repair (TCR-NER) and global genome repair (GGR-NER). TCR refers to the expedited repair of lesions located in the actively transcribed strand of genes by RNA polymerase II (RNAP II). In GGR-NER the first step of damage recognition involves XPC-hHR23B complex together with XPE complex (in prokaryotes, uvrAB complex). The following steps of GGR-NER and TCR-NER are similar.
